# Terpenoid backbone biosynthesis - Listeria welshimeri
KEGG pathway lwe00900
Organism: Listeria welshimeri (Prokaryotes > Bacteria > Bacilli > Listeria)
Genes are placed on KEGG's reference pathway by orthology. The organism may not use every step.
Class: Metabolism > Metabolism of terpenoids and polyketides

Terpenoids, also known as isoprenoids, are a large class of natural products consisting of isoprene (C5) units. There are two biosynthetic pathways, the mevalonate pathway and the non-mevalonate pathway or the MEP/DOXP pathway, for the terpenoid building blocks: isopentenyl diphosphate (IPP) and dimethylallyl diphosphate (DMAPP). The action of prenyltransferases then generates higher-order building blocks: geranyl diphosphate (GPP), farsenyl diphosphate (FPP), and geranylgeranyl diphosphate (GGPP), which are the precursors of monoterpenoids (C10), sesquiterpenoids (C15), and diterpenoids (C20), respectively. Condensation of these building blocks gives rise to the precursors of sterols (C30) and carotenoids (C40). The MEP/DOXP pathway is absent in higher animals and fungi, but in green plants the MEP/DOXP and mevalonate pathways co-exist in separate cellular compartments. The MEP/DOXP pathway, operating in the plastids, is responsible for the formation of essential oil monoterpenes and linalyl acetate, some sesquiterpenes, diterpenes, and carotenoids and phytol. The mevalonate pathway, operating in the cytosol, gives rise to triterpenes, sterols, and most sesquiterpenes.

[C10-C20 isoprenoid biosynthesis, bacteria (module M00364, complete in this genome)]
1. Dimethylallyl diphosphate + Isopentenyl diphosphate => Geranyl diphosphate. Dimethylallyl diphosphate + Isopentenyl diphosphate <=> Diphosphate + Geranyl diphosphate (R01658, EC 2.5.1.1). Catalysed by geranylgeranyl diphosphate synthase, type II: ispA (lwe1378).
2. Geranyl diphosphate + Isopentenyl diphosphate => trans,trans-Farnesyl diphosphate. Geranyl diphosphate + Isopentenyl diphosphate <=> Diphosphate + trans,trans-Farnesyl diphosphate (R02003, EC 2.5.1.10). Catalysed by geranylgeranyl diphosphate synthase, type II: ispA.
3. trans,trans-Farnesyl diphosphate + Isopentenyl diphosphate => Geranylgeranyl diphosphate. trans,trans-Farnesyl diphosphate + Isopentenyl diphosphate <=> Diphosphate + Geranylgeranyl diphosphate (R02061, EC 2.5.1.29). Catalysed by geranylgeranyl diphosphate synthase, type II: ispA.

[C5 isoprenoid biosynthesis, mevalonate pathway (module M00095, partly present)]
1. Acetyl-CoA <=> Acetoacetyl-CoA. 2 Acetyl-CoA <=> CoA + Acetoacetyl-CoA (R00238, EC 2.3.1.9). Catalysed by acetyl-CoA C-acetyltransferase: lwe1431.
2. Acetoacetyl-CoA + Acetyl-CoA => (S)-3-Hydroxy-3-methylglutaryl-CoA. (S)-3-Hydroxy-3-methylglutaryl-CoA + CoA <=> Acetyl-CoA + H2O + Acetoacetyl-CoA (R01978, EC 2.3.3.10). Catalysed by hydroxymethylglutaryl-CoA synthase: mvaS (lwe1432).
3. (S)-3-Hydroxy-3-methylglutaryl-CoA => (R)-Mevalonate. Reaction R02082. No gene is listed for this step.
4. (R)-Mevalonate => (R)-5-Phosphomevalonate. ATP + (R)-Mevalonate <=> ADP + (R)-5-Phosphomevalonate (R02245, EC 2.7.1.36). Catalysed by mevalonate kinase: mvk (lwe0011).
5. (R)-5-Phosphomevalonate => (R)-5-Diphosphomevalonate. ATP + (R)-5-Phosphomevalonate <=> ADP + (R)-5-Diphosphomevalonate (R03245, EC 2.7.4.2). Catalysed by phosphomevalonate kinase: lwe0013.
6. (R)-5-Diphosphomevalonate => Isopentenyl diphosphate. ATP + (R)-5-Diphosphomevalonate <=> ADP + Orthophosphate + Isopentenyl diphosphate + CO2 (R01121, EC 4.1.1.33). Catalysed by diphosphomevalonate decarboxylase: mvaD (lwe0012).
7. Isopentenyl diphosphate <=> Dimethylallyl diphosphate (R01123, EC 5.3.3.2). Catalysed by isopentenyl-diphosphate Delta-isomerase: fni (lwe1399).

[C5 isoprenoid biosynthesis, non-mevalonate pathway (module M00096, partly present)]
1. D-Glyceraldehyde 3-phosphate + Pyruvate <=> 1-Deoxy-D-xylulose 5-phosphate. Pyruvate + D-Glyceraldehyde 3-phosphate <=> 1-Deoxy-D-xylulose 5-phosphate + CO2 (R05636, EC 2.2.1.7). Catalysed by 1-deoxy-D-xylulose-5-phosphate synthase: tktB (lwe1380).
2. 1-Deoxy-D-xylulose 5-phosphate => 2-C-Methyl-D-erythritol 4-phosphate. 2-C-Methyl-D-erythritol 4-phosphate + NADP+ <=> 1-Deoxy-D-xylulose 5-phosphate + NADPH + H+ (R05688, EC 1.1.1.267). Catalysed by 1-deoxy-D-xylulose-5-phosphate reductoisomerase: dxr (lwe1332).
3. 2-C-Methyl-D-erythritol 4-phosphate => 4-(Cytidine 5'-diphospho)-2-C-methyl-D-erythritol. 2-C-Methyl-D-erythritol 4-phosphate + CTP <=> 4-(Cytidine 5'-diphospho)-2-C-methyl-D-erythritol + Diphosphate (R05633, EC 2.7.7.60). Catalysed by 2-C-methyl-D-erythritol 4-phosphate cytidylyltransferase: ispD (lwe0199).
4. 4-(Cytidine 5'-diphospho)-2-C-methyl-D-erythritol => 2-Phospho-4-(cytidine 5'-diphospho)-2-C-methyl-D-erythritol. 4-(Cytidine 5'-diphospho)-2-C-methyl-D-erythritol + ATP <=> 2-Phospho-4-(cytidine 5'-diphospho)-2-C-methyl-D-erythritol + ADP (R05634, EC 2.7.1.148). Catalysed by 4-diphosphocytidyl-2-C-methyl-D-erythritol kinase: ispE (lwe0159).
5. 2-Phospho-4-(cytidine 5'-diphospho)-2-C-methyl-D-erythritol => 2-C-Methyl-D-erythritol 2,4-cyclodiphosphate. Reaction R05637. No gene is listed for this step.
6. 2-C-Methyl-D-erythritol 2,4-cyclodiphosphate => 1-Hydroxy-2-methyl-2-butenyl 4-diphosphate. Reaction R08689 or R10859. No gene is listed for this step.
7. 1-Hydroxy-2-methyl-2-butenyl 4-diphosphate => Isopentenyl diphosphate. Reaction R05884. No gene is listed for this step.
8. Isopentenyl diphosphate <=> Dimethylallyl diphosphate. Reaction R01123 (fni), as in step 7 of module M00095.

[Further reactions]
* (S)-3-Hydroxy-3-methylglutaryl-CoA <=> (R)-Mevalonate. (R)-Mevalonate + CoA + 2 NAD+ <=> (S)-3-Hydroxy-3-methylglutaryl-CoA + 2 NADH + 2 H+ (R02081, EC 1.1.1.88). Catalysed by hydroxymethylglutaryl-CoA reductase: mvaA (lwe0819).
* trans,trans-Farnesyl diphosphate => di-trans,poly-cis-Undecaprenyl diphosphate. trans,trans-Farnesyl diphosphate + 8 Isopentenyl diphosphate <=> di-trans,poly-cis-Undecaprenyl diphosphate + 8 Diphosphate (R06447, EC 2.5.1.31). Catalysed by undecaprenyl diphosphate synthase: uppS (lwe1330).
* trans,trans-Farnesyl diphosphate => all-trans-Heptaprenyl diphosphate. trans,trans-Farnesyl diphosphate + 4 Isopentenyl diphosphate <=> all-trans-Heptaprenyl diphosphate + 4 Diphosphate (R09247, EC 2.5.1.30). Catalysed by heptaprenyl diphosphate synthase component 1: hepS (lwe1958), hepB (lwe1956).

[Compounds on the reference map, across all species]
Pyruvate; Acetyl-CoA; D-Glyceraldehyde 3-phosphate; Isopentenyl diphosphate; Dimethylallyl diphosphate; Acetoacetyl-CoA; Geranyl diphosphate; Geranylgeranyl diphosphate; (S)-3-Hydroxy-3-methylglutaryl-CoA; (R)-Mevalonate; trans,trans-Farnesyl diphosphate; Dolichyl diphosphate; (R)-5-Phosphomevalonate; (2E,6E)-Farnesol; (R)-5-Diphosphomevalonate; all-trans-Hexaprenyl diphosphate; cis-1,4-Polyisoprene; 2-trans,6-trans-Farnesal; all-trans-Nonaprenyl diphosphate; all-trans-Octaprenyl diphosphate; all-trans-Heptaprenyl diphosphate; Protein C-terminal S-farnesyl-L-cysteine; di-trans,poly-cis-Undecaprenyl diphosphate; Protein C-terminal S-farnesyl-L-cysteine methyl ester; Phytyl diphosphate; ditrans,polycis-Polyprenyl diphosphate; 2-C-Methyl-D-erythritol 4-phosphate; 4-(Cytidine 5'-diphospho)-2-C-methyl-D-erythritol; 2-Phospho-4-(cytidine 5'-diphospho)-2-C-methyl-D-erythritol; 1-Deoxy-D-xylulose 5-phosphate; 2-C-Methyl-D-erythritol 2,4-cyclodiphosphate; 1-Hydroxy-2-methyl-2-butenyl 4-diphosphate; Isoprene; 2-cis,6-trans-Farnesyl diphosphate; all-trans-Decaprenyl diphosphate; trans,octacis-Decaprenyl diphosphate; Farnesylcysteine; 2-cis,6-cis-Farnesyl diphosphate; tritrans,heptacis-Undecaprenyl diphosphate; trans,polycis-Polyprenyl diphosphate; S-Farnesyl protein; trans,trans-Farnesyl phosphate; Isopentenyl phosphate; (R)-Mevalonate 3-phosphate; (R)-Mevalonate 3,5-bisphosphate

[Modules complete in this genome]
* C10-C20 isoprenoid biosynthesis, bacteria (M00364)
